A KEGG organism pathway
Organism: Caloramator sp. E03 (Prokaryotes > Bacteria > Clostridia > Caloramator)
Derived from the reference map by orthology, which does not show that the pathway is active here.

Reactions:
D-Glucose => D-Glucose 6-phosphate. ATP + D-Glucose <=> ADP + D-Glucose 6-phosphate (R00299, EC 2.7.1.1, 2.7.1.2). Catalysed by hexokinase: FDN13_08350; glucokinase: FDN13_10590.

Name of this pathway: Neomycin, kanamycin and gentamicin biosynthesis - Caloramator sp. E03
KEGG pathway cale00524
Class: Metabolism > Biosynthesis of other secondary metabolites
